Lysine biosynthesis - Gluconobacter frateurii
KEGG pathway gfa00300
Organism: Gluconobacter frateurii (Prokaryotes > Bacteria > Alphaproteobacteria > Gluconobacter)
Genes are placed on KEGG's reference pathway by orthology. The organism may not use every step.
Class: Metabolism > Amino acid metabolism

Lysine biosynthesis, succinyl-DAP pathway, aspartate => lysine (module M00016, complete in this genome)
1. L-Aspartate => 4-Phospho-L-aspartate. ATP + L-Aspartate <=> ADP + 4-Phospho-L-aspartate (R00480, EC 2.7.2.4). Catalysed by aspartate kinase: MKW11_00210.
2. 4-Phospho-L-aspartate => L-Aspartate 4-semialdehyde. L-Aspartate 4-semialdehyde + Orthophosphate + NADP+ <=> 4-Phospho-L-aspartate + NADPH + H+ (R02291, EC 1.2.1.11). Catalysed by aspartate-semialdehyde dehydrogenase: MKW11_04760.
3. L-Aspartate 4-semialdehyde => (2S,4S)-4-Hydroxy-2,3,4,5-tetrahydrodipicolinate. L-Aspartate 4-semialdehyde + Pyruvate <=> (2S,4S)-4-Hydroxy-2,3,4,5-tetrahydrodipicolinate + H2O (R10147, EC 4.3.3.7). Catalysed by 4-hydroxy-tetrahydrodipicolinate synthase: dapA (MKW11_00345), MKW11_11065, MKW11_11105.
4. (2S,4S)-4-Hydroxy-2,3,4,5-tetrahydrodipicolinate => 2,3,4,5-Tetrahydrodipicolinate. 2,3,4,5-Tetrahydrodipicolinate + NAD+ + H2O <=> (2S,4S)-4-Hydroxy-2,3,4,5-tetrahydrodipicolinate + NADH + H+ (R04198, EC 1.17.1.8). Catalysed by 4-hydroxy-tetrahydrodipicolinate reductase: dapB (MKW11_04670). Alternatively: 2,3,4,5-Tetrahydrodipicolinate + NADP+ + H2O <=> (2S,4S)-4-Hydroxy-2,3,4,5-tetrahydrodipicolinate + NADPH + H+ (R04199, EC 1.17.1.8). Catalysed by 4-hydroxy-tetrahydrodipicolinate reductase: dapB.
5. 2,3,4,5-Tetrahydrodipicolinate => N-Succinyl-2-L-amino-6-oxoheptanedioate. Succinyl-CoA + 2,3,4,5-Tetrahydrodipicolinate + H2O <=> CoA + N-Succinyl-2-L-amino-6-oxoheptanedioate (R04365, EC 2.3.1.117). Catalysed by 2,3,4,5-tetrahydropyridine-2,6-dicarboxylate N-succinyltransferase: dapD (MKW11_09190).
6. N-Succinyl-2-L-amino-6-oxoheptanedioate <=> N-Succinyl-LL-2,6-diaminoheptanedioate. N-Succinyl-LL-2,6-diaminoheptanedioate + 2-Oxoglutarate <=> N-Succinyl-2-L-amino-6-oxoheptanedioate + L-Glutamate (R04475, EC 2.6.1.17). Catalysed by acetylornithine/N-succinyldiaminopimelate aminotransferase: MKW11_06480; N-succinyldiaminopimelate aminotransferase: MKW11_05925.
7. N-Succinyl-LL-2,6-diaminoheptanedioate => LL-2,6-Diaminoheptanedioate. N-Succinyl-LL-2,6-diaminoheptanedioate + H2O <=> Succinate + LL-2,6-Diaminoheptanedioate (R02734, EC 3.5.1.18). Catalysed by succinyl-diaminopimelate desuccinylase: dapE (MKW11_09195).
8. LL-2,6-Diaminoheptanedioate <=> meso-2,6-Diaminoheptanedioate (R02735, EC 5.1.1.7). Catalysed by diaminopimelate epimerase: dapF (MKW11_02835).
9. meso-2,6-Diaminoheptanedioate => L-Lysine. meso-2,6-Diaminoheptanedioate <=> L-Lysine + CO2 (R00451, EC 4.1.1.20). Catalysed by diaminopimelate decarboxylase: lysA (MKW11_10070).

Further reactions
- meso-2,6-Diaminoheptanedioate => UDP-N-acetylmuramoyl-L-alanyl-gamma-D-glutamyl-meso-2,6-diaminopimelate. ATP + UDP-N-acetylmuramoyl-L-alanyl-D-glutamate + meso-2,6-Diaminoheptanedioate <=> ADP + Orthophosphate + UDP-N-acetylmuramoyl-L-alanyl-gamma-D-glutamyl-meso-2,6-diaminopimelate (R02788, EC 6.3.2.13). Catalysed by UDP-N-acetylmuramoyl-L-alanyl-D-glutamate--2,6-diaminopimelate ligase: MKW11_00810.
- UDP-N-acetylmuramoyl-L-alanyl-gamma-D-glutamyl-meso-2,6-diaminopimelate => UDP-N-acetylmuramoyl-L-alanyl-D-glutamyl-6-carboxy-L-lysyl-D-alanyl-D-alanine. ATP + UDP-N-acetylmuramoyl-L-alanyl-gamma-D-glutamyl-meso-2,6-diaminopimelate + D-Alanyl-D-alanine <=> ADP + Orthophosphate + UDP-N-acetylmuramoyl-L-alanyl-D-glutamyl-6-carboxy-L-lysyl-D-alanyl-D-alanine (R04617, EC 6.3.2.10). Catalysed by UDP-N-acetylmuramoyl-tripeptide--D-alanyl-D-alanine ligase: MKW11_00815.
- L-Homoserine <=> L-Aspartate 4-semialdehyde. L-Homoserine + NAD+ <=> L-Aspartate 4-semialdehyde + NADH + H+ (R01773, EC 1.1.1.3). Catalysed by homoserine dehydrogenase: MKW11_07825.
- L-Homoserine <=> L-Aspartate 4-semialdehyde. L-Homoserine + NADP+ <=> L-Aspartate 4-semialdehyde + NADPH + H+ (R01775, EC 1.1.1.3). Catalysed by homoserine dehydrogenase: MKW11_07825.

Modules complete in this genome
- Lysine biosynthesis, succinyl-DAP pathway, aspartate => lysine (M00016)
